Pathway: Pinene, camphor and geraniol degradation - Roseitalea porphyridii
KEGG pathway rpod00907
Organism: Roseitalea porphyridii (Prokaryotes > Bacteria > Alphaproteobacteria > Roseitalea)
Genes are placed on KEGG's reference pathway by orthology. The organism may not use every step.
Class: Metabolism > Metabolism of terpenoids and polyketides

Reactions
- 3-Hydroxy-3-(4-methylpent-3-en-1-yl)glutaryl-CoA => 7-Methyl-3-oxo-6-octenoyl-CoA. 3-Hydroxy-3-(4-methylpent-3-en-1-yl)glutaryl-CoA <=> 7-Methyl-3-oxo-6-octenoyl-CoA + Acetate (R08090, EC 4.1.3.4). Catalysed by hydroxymethylglutaryl-CoA lyase: E0E05_11225.
- (2E)-5-Methylhexa-2,4-dienoyl-CoA => 3-Hydroxy-5-methylhex-4-enoyl-CoA. (2E)-5-Methylhexa-2,4-dienoyl-CoA + H2O <=> 3-Hydroxy-5-methylhex-4-enoyl-CoA (R08093, EC 4.2.1.17). Catalysed by enoyl-CoA hydratase: E0E05_03235; 3-hydroxyacyl-CoA dehydrogenase / enoyl-CoA hydratase / 3-hydroxybutyryl-CoA epimerase: E0E05_01860.
- 3-Hydroxy-5-methylhex-4-enoyl-CoA => 5-Methyl-3-oxo-4-hexenoyl-CoA. 3-Hydroxy-5-methylhex-4-enoyl-CoA + NAD+ <=> 5-Methyl-3-oxo-4-hexenoyl-CoA + NADH + H+ (R08094, EC 1.1.1.35). Catalysed by 3-hydroxyacyl-CoA dehydrogenase / enoyl-CoA hydratase / 3-hydroxybutyryl-CoA epimerase: E0E05_01860.
- cis-2-Methyl-5-isopropylhexa-2,5-dienoyl-CoA => 3-Hydroxy-2,6-dimethyl-5-methylene-heptanoyl-CoA. cis-2-Methyl-5-isopropylhexa-2,5-dienoyl-CoA + H2O <=> 3-Hydroxy-2,6-dimethyl-5-methylene-heptanoyl-CoA (R06411, EC 4.2.1.17). Catalysed by enoyl-CoA hydratase: E0E05_03235; 3-hydroxyacyl-CoA dehydrogenase / enoyl-CoA hydratase / 3-hydroxybutyryl-CoA epimerase: E0E05_01860.
- trans-2-Methyl-5-isopropylhexa-2,5-dienoyl-CoA => 3-Hydroxy-2,6-dimethyl-5-methylene-heptanoyl-CoA. trans-2-Methyl-5-isopropylhexa-2,5-dienoyl-CoA + H2O <=> 3-Hydroxy-2,6-dimethyl-5-methylene-heptanoyl-CoA (R06412, EC 4.2.1.17). Catalysed by enoyl-CoA hydratase: E0E05_03235; 3-hydroxyacyl-CoA dehydrogenase / enoyl-CoA hydratase / 3-hydroxybutyryl-CoA epimerase: E0E05_01860.
